Organism: Beta vulgaris subsp. vulgaris
Source: MapMan bin assignment (MapMan store resource 534)

Uridylate kinase (3):
bv2_026930_suus, bv3_055900_gqaz, bv4_071080_dotf

Plastidial UMP kinase (1):
bv2_031520_hegx

MapMan bin: Nucleotide metabolism > pyrimidines > phosphotransfers
Identifier: 6.2.3
Parent bin: Nucleotide metabolism > pyrimidines
Child terms with annotated genes: Nucleotide metabolism > pyrimidines > phosphotransfers > uridylate kinase (UMK) (3); Nucleotide metabolism > pyrimidines > phosphotransfers > plastidial UMP kinase (PUMPKIN) (1)
